L-methionine biosynthesis via de novo pathway in Citreimonas salinaria

Class: Amino-acid biosynthesis. Proteins placed by automatic annotation (unreviewed entries).

Sub-pathway: L-homocysteine from O-succinyl-L-homoserine
Step 1 of 1. Genes: metZ (SAMN05444340_105303, A0A1H3IY86)
  O-succinyl-L-homoserine + hydrogen sulfide = L-homocysteine + succinate [RHEA:27826]

Sub-pathway: L-homoserine from L-aspartate
Step 1 of 3: aspartate kinase (EC 2.7.2.4). Genes: SAMN05444340_11775 (A0A1H3MLG0)
  L-aspartate + ATP = 4-phospho-L-aspartate + ADP [RHEA:23776]
Step 2 of 3: aspartate-semialdehyde dehydrogenase (EC 1.2.1.11). Genes: asd (SAMN05444340_101478, A0A1H3FL31)
  L-aspartate 4-semialdehyde + phosphate + NADP(+) = 4-phospho-L-aspartate + NADPH + H(+) [RHEA:24284]

Sub-pathway: O-acetyl-L-homoserine from L-homoserine
Step 1 of 1: homoserine O-acetyltransferase (EC 2.3.1.31). Genes: metAA (SAMN05444340_10562, A0A1H3IH21)
  L-homoserine + acetyl-CoA = O-acetyl-L-homoserine + CoA [RHEA:13701]

Not placed at a step:
Other members. Genes: SAMN05444340_1258 (A0A1H3NK96)
